Alpha-ribazole biosynthesis in Klebsiella terrigena

Class: Nucleoside biosynthesis. Proteins placed by automatic annotation (unreviewed entries).

Sub-pathway: alpha-ribazole from 5,6-dimethylbenzimidazole
Step 1 of 2: nicotinate-nucleotide--dimethylbenzimidazole phosphoribosyltransferase (EC 2.4.2.21). Genes: cobT (NCTC9997_02233, A0A7Z8Z9B0)
  5,6-dimethylbenzimidazole + nicotinate beta-D-ribonucleotide = alpha-ribazole 5'-phosphate + nicotinate + H(+) [RHEA:11196]
